# Steroid degradation - Mycobacterium kokjensenii
KEGG pathway mkk00984
Organism: Mycobacterium kokjensenii (Prokaryotes > Bacteria > Actinomycetota > Mycolicibacter)
Projected from a reference pathway through KEGG orthologs, so not all of it need apply to this organism.
Only part of this genome's gene assignments is listed here.
Class: Metabolism > Xenobiotics biodegradation and metabolism

Reactions:
  Androstenedione => Androsta-1,4-diene-3,17-dione. Androstenedione + Acceptor <=> Androsta-1,4-diene-3,17-dione + Reduced acceptor (R09884, EC 1.3.99.4). Catalysed by 3-oxosteroid 1-dehydrogenase: MU0083_003194.
  3-[(3aS,4S,5R,7aS)-5-Hydroxy-7a-methyl-1-oxooctahydro-1H-inden-4-yl]-3-oxopropanoyl-CoA => Acetyl-CoA + (3aS,4S,5R,7aS)-5-Hydroxy-7a-methyl-1-oxooctahydro-1H-indene-4-carboxyl-CoA. 3-[(3aS,4S,5R,7aS)-5-Hydroxy-7a-methyl-1-oxooctahydro-1H-inden-4-yl]-3-oxopropanoyl-CoA + CoA <=> (3aS,4S,5R,7aS)-5-Hydroxy-7a-methyl-1-oxooctahydro-1H-indene-4-carboxyl-CoA + Acetyl-CoA (R13479, EC 2.3.1.16). Catalysed by acetyl-CoA acyltransferase: MU0083_002377.
  9-Carboxy-6-methyl-3,7-dioxononanoyl-CoA => Acetyl-CoA + 7-Carboxy-4-methyl-5-oxoheptanoyl-CoA. 9-Carboxy-6-methyl-3,7-dioxononanoyl-CoA + CoA <=> 7-Carboxy-4-methyl-5-oxoheptanoyl-CoA + Acetyl-CoA (R13483, EC 2.3.1.16). Catalysed by acetyl-CoA acyltransferase: MU0083_002377.
  3,24-Dioxocholest-4-en-26-oyl-CoA => Propanoyl-CoA + 3-Oxochol-4-en-24-oyl-CoA. 3,24-Dioxocholest-4-en-26-oyl-CoA + CoA <=> 3-Oxochol-4-en-24-oyl-CoA + Propanoyl-CoA (R13467, EC 2.3.1.16). Catalysed by acetyl-CoA acyltransferase: MU0083_002377.
  3,22-Dioxochol-4-en-24-oyl-CoA => Acetyl-CoA + 3-Oxopregnene-20-carboxyl-CoA. 3,22-Dioxochol-4-en-24-oyl-CoA + CoA <=> 3-Oxopregnene-20-carboxyl-CoA + Acetyl-CoA (R13471, EC 2.3.1.16). Catalysed by acetyl-CoA acyltransferase: MU0083_002377.
  17-Hydroxy-3-oxo-4-pregnene-20-carboxyl-CoA => Propanoyl-CoA + Androstenedione. 17-Hydroxy-3-oxo-4-pregnene-20-carboxyl-CoA <=> Androstenedione + Propanoyl-CoA (R13474, EC 4.1.3.-). Catalysed by 17-hydroxy-3-oxo-4-pregnene-20-carboxyl-CoA lyase: MU0083_003438.
